A KEGG organism pathway
Organism: Methanococcus vannielii (Prokaryotes > Archaea > Methanobacteriota > Methanococcus)
Genes are placed on KEGG's reference pathway by orthology. The organism may not use every step.

## Interactions and regulation (reference wiring, genes placed by orthology)
  Key: -> activation, -| inhibition, => induced expression, =| repressed expression, --- binding, -+- dissociation, ..> indirect effect, -/- lost interaction, ... state change.
  Mevan_0173 [iscS] -> Mevan_1319 [tusA]
  Mevan_0667 [moaD] --- Mevan_0548 [moeB]
  Mevan_0667 [moaD] -> Mevan_0549 [MOCS2B]
  Mevan_0173 [iscS] -> Mevan_0548 [moeB]
  Mevan_0173 [iscS] -> Mevan_0664 [thiI]

## Genes
  Mevan_0173: aminotransferase class V [K04487; EC 2.8.1.7]
  Mevan_1319: SirA family protein [K04085; EC 2.8.1.-]
  Mevan_0549: molybdopterin biosynthesis MoaE protein [K03635; EC 2.8.1.12]
  Mevan_1445: putative molybdenum cofactor biosynthesis protein A [K03639; EC 4.1.99.22]
  Mevan_0667: thiamineS protein [K03636]
  Mevan_0548: UBA/THIF-type NAD/FAD binding protein [K21029; EC 2.7.7.80]
  Mevan_0389: molybdenum cofactor biosynthesis protein C [K03637; EC 4.6.1.17]
  Mevan_0794: molybdenum cofactor synthesis domain [K03638; EC 2.7.7.75]
  Mevan_0664: thiamine biosynthesis/tRNA modification protein ThiI [K03151; EC 2.8.1.4]
  Mevan_1537: conserved hypothetical protein [K03154]

This pathway is Sulfur relay system - Methanococcus vannielii.
KEGG pathway mvn04122
Class: Genetic Information Processing > Folding, sorting and degradation
